Organism: Solibacillus isronensis B3W22. Proteins placed by automatic annotation (unreviewed entries).

Member: acyl phosphate:glycerol-3-phosphate acyltransferase (EC 2.3.1.275). Genes: plsY_2 (B857_03766, K1KH64), plsY_1 (B857_01109, K1KPY7)
  an acyl phosphate + sn-glycerol 3-phosphate = a 1-acyl-sn-glycero-3-phosphate + phosphate [RHEA:34075]
Member: phosphate acyltransferase (EC 2.3.1.274). Genes: plsX (B857_00201, K1L4D1)
  a fatty acyl-[ACP] + phosphate = an acyl phosphate + holo-[ACP] [RHEA:42292]

Pathway: phospholipid metabolism (lipid metabolism) in Solibacillus isronensis B3W22.
